# Nsmce1
Organism: Rattus norvegicus (translated from human by orthology)
Evidence: text mining, prediction, high-throughput screens or automatic expansion of pathway diagrams; not curated as such by hand
Identifier: A0A0G2JSX1

Text-mined or predicted regulation:
Transcription factors without a cited paper, each regulates transcription of Nsmce1: A0A8I5ZMQ8, Egr1, Esr1, Fos, Foxa1, Gata2, Gata3, Tfap2c [PAZAR, DoRothEA confidence D]; A6IHA5, A6KCI3, Klf1, Maf, Meis1, Mnt, Nfkb2, Relb, Stat5b, Tcf3, Zc3h8 [ReMap, DoRothEA confidence D]; A6IXY6 [ENCODE-proximal]; Ets1 [JASPAR, PAZAR, DoRothEA confidence C]; Etv1 [JASPAR, ReMap, DoRothEA confidence C]; Hnf4a [ENCODE-proximal, PAZAR, DoRothEA confidence D]; Lyl1 [ARACNe-GTEx, ReMap, DoRothEA confidence C]